Thiamine diphosphate biosynthesis in Schaalia canis

Class: Cofactor biosynthesis. Proteins placed by automatic annotation (unreviewed entries).

Sub-pathway: thiamine diphosphate from thiamine phosphate
Step 1 of 1: thiamine-phosphate kinase (EC 2.7.4.16). Genes: thiL (EII11_01605, A0A3P1SH07)
  thiamine phosphate + ATP = thiamine diphosphate + ADP [RHEA:15913]
